Organism: Marinithermofilum abyssi. Proteins placed by automatic annotation (unreviewed entries).

Sub-pathway: N-formimidoyl-L-glutamate from L-histidine
Step 1 of 3: histidine ammonia-lyase (EC 4.3.1.3). Genes: hutH (GCM10011571_09270, A0A8J2VCK9)
  L-histidine = trans-urocanate + NH4(+) [RHEA:21232]
Step 2 of 3: urocanate hydratase (EC 4.2.1.49). Genes: hutU (GCM10011571_07870, A0A8J2VEF0)
  4-imidazolone-5-propanoate = trans-urocanate + H2O [RHEA:13101]
Step 3 of 3: imidazolonepropionase (EC 3.5.2.7). Genes: hutI (GCM10011571_07860, A0A8J2Y8T9)
  4-imidazolone-5-propanoate + H2O = N-formimidoyl-L-glutamate [RHEA:23660]

Pathway: L-histidine degradation into L-glutamate (amino-acid degradation) in Marinithermofilum abyssi.
